Carbohydrate-active enzymes of one genome, by CAZy family (locus or protein name [GenBank protein]).
Glycoside Hydrolases (GH) in 27 proteins; GlycosylTransferases (GT) in 20 proteins; Carbohydrate Esterases (CE) in 2 proteins; Carbohydrate-Binding Modules (CBM) in 7 proteins

GH1
  FOB93_08445 (LacG) [QIX85395.1]
  FOB93_06775 (AscB) [QIX85089.1]
  FOB93_08975 [QIX85495.1]
  FOB93_06270 [QIX85730.1]
GH8
  FOB93_08195 [QIX85346.1]
GH13
  FOB93_08925 [QIX85485.1]
  FOB93_05845 (GtfA) [QIX84911.1]
  FOB93_02550 (TreC) [QIX84304.1]
  FOB93_05855 [QIX84913.1]
GH23
  FOB93_06680 [QIX85071.1]
GH25
  FOB93_05000 [QIX84750.1]
  FOB93_05080 [QIX84766.1]
GH31
  FOB93_01345 [QIX84114.1]
GH32
  FOB93_00150 [QIX83899.1]
  FOB93_01450 [QIX84133.1]
GH36
  FOB93_05825 [QIX84907.1]
GH66
  FOB93_02535 [QIX84301.1]
GH68
  FOB93_02600 [QIX84312.1]
GH70
  FOB93_05945 [QIX84931.1]
  FOB93_06365 [QIX85010.1]
  FOB93_06370 [QIX85011.1]
GH73
  FOB93_01460 [QIX84135.1]
GH77
  FOB93_08795 (MalQ) [QIX85461.1]
GHnc
  FOB93_01990 [QIX84211.1]
GT1
  FOB93_10000 (fragment) [QIX85665.1]
GT2
  FOB93_05590 [QIX84863.1]
  FOB93_05615 [QIX84868.1]
  FOB93_02335 [QIX84268.1]
  FOB93_05575 [QIX84860.1]
  FOB93_08200 [QIX85347.1]
  FOB93_05610 [QIX84867.1]
GT4
  FOB93_05570 [QIX84859.1]
  FOB93_08920 [QIX85484.1]
  FOB93_08915 [QIX85483.1]
GT5
  FOB93_08670 (GlgA) [QIX85436.1]
GT8
  FOB93_06485 [QIX85033.1]
GT28
  FOB93_04370 [QIX84629.1]
GT35
  FOB93_08790 [QIX85460.1]
  FOB93_08665 [QIX85435.1]
GT51
  FOB93_00740 [QIX84010.1]
  FOB93_03960 [QIX84551.1]
  FOB93_00550 [QIX83976.1]
GT119
  FOB93_05100 [QIX84770.1]
  FOB93_07565 [QIX85237.1]
CE4
  FOB93_04680 [QIX84690.1]
CE9
  FOB93_03830 (NagA) [QIX84525.1]
CBM41+CBM48+GH13
  FOB93_08690 (PulA) [QIX85440.1]
CBM48+GH13
  FOB93_08685 (GlgB) [QIX85439.1]
CBM50
  FOB93_05335 [QIX84816.1]
  FOB93_01985 [QIX84210.1]
  FOB93_03505 [QIX84464.1]
CBM66+GH32+CBM66
  FOB93_01455 [QIX84134.1]

This is Streptococcus mutans FDAARGOS_685.